# RNA polymerase - Bdellovibrio reynosensis
KEGG pathway brey03020
Organism: Bdellovibrio reynosensis (Prokaryotes > Bacteria > Bdellovibrionota > Bdellovibrio)
Derived from the reference map by orthology, which does not show that the pathway is active here.
Only part of this genome's gene assignments is listed here.
Class: Genetic Information Processing > Transcription

Genes:
MNR06_16185: DNA-directed RNA polymerase subunit alpha [K03040; EC 2.7.7.6]
rpoB (MNR06_16030): DNA-directed RNA polymerase subunit beta [K03043; EC 2.7.7.6]
rpoC (MNR06_16035): DNA-directed RNA polymerase subunit beta' [K03046; EC 2.7.7.6]
rpoZ (MNR06_05190): DNA-directed RNA polymerase subunit omega [K03060; EC 2.7.7.6]
